Glycolysis / Gluconeogenesis - Agreia sp. COWG
KEGG pathway agx00010
Organism: Agreia sp. COWG (Prokaryotes > Bacteria > Actinomycetota > Agreia)
Genes are placed on KEGG's reference pathway by orthology. The organism may not use every step.
Class: Metabolism > Carbohydrate metabolism

Glycolysis is the process of converting glucose into pyruvate and generating small amounts of ATP (energy) and NADH (reducing power). It is a central pathway that produces important precursor metabolites: six-carbon compounds of glucose-6P and fructose-6P and three-carbon compounds of glycerone-P, glyceraldehyde-3P, glycerate-3P, phosphoenolpyruvate, and pyruvate. Acetyl-CoA, another important precursor metabolite, is produced by oxidative decarboxylation of pyruvate. When the enzyme genes of this pathway are examined in completely sequenced genomes, the reaction steps of three-carbon compounds from glycerone-P to pyruvate form a conserved core module, which is found in almost all organisms and which sometimes contains operon structures in bacterial genomes. Gluconeogenesis is a synthesis pathway of glucose from noncarbohydrate precursors. It is essentially a reversal of glycolysis with minor variations of alternative paths.

Glycolysis (Embden-Meyerhof pathway), glucose => pyruvate (module M00001, complete in this genome):
Step 1: alpha-D-Glucose => alpha-D-Glucose 6-phosphate. ATP + alpha-D-Glucose <=> ADP + alpha-D-Glucose 6-phosphate (R01786, EC 2.7.1.2). Catalysed by glucokinase: AGREI_1801; glucokinase: AGREI_0293, glkA (AGREI_1422), cutC (AGREI_2946). Alternatively: Polyphosphate + alpha-D-Glucose <=> Polyphosphate + alpha-D-Glucose 6-phosphate (R02189, EC 2.7.1.63). Catalysed by polyphosphate glucokinase: ppgK (AGREI_1665).
Step 2: alpha-D-Glucose 6-phosphate <=> D-Fructose 6-phosphate (R13199, EC 5.3.1.9). Catalysed by glucose-6-phosphate isomerase: pgi (AGREI_3096).
Step 3: D-Fructose 6-phosphate => D-Fructose 1,6-bisphosphate. ATP + D-Fructose 6-phosphate <=> ADP + D-Fructose 1,6-bisphosphate (R00756, EC 2.7.1.11). Catalysed by ATP-dependent phosphofructokinase / diphosphate-dependent phosphofructokinase: pfp (AGREI_1543).
Step 4: D-Fructose 1,6-bisphosphate <=> Glycerone phosphate + D-Glyceraldehyde 3-phosphate (R01068, EC 4.1.2.13). Catalysed by fructose-bisphosphate aldolase, class II: fba (AGREI_2068), AGREI_2927.
Step 5: Glycerone phosphate <=> D-Glyceraldehyde 3-phosphate. D-Glyceraldehyde 3-phosphate <=> Glycerone phosphate (R01015, EC 5.3.1.1). Catalysed by triosephosphate isomerase (TIM): tpiA (AGREI_1534).
Step 6: D-Glyceraldehyde 3-phosphate <=> 3-Phospho-D-glyceroyl phosphate. D-Glyceraldehyde 3-phosphate + Orthophosphate + NAD+ <=> 3-Phospho-D-glyceroyl phosphate + NADH + H+ (R01061, EC 1.2.1.12). Catalysed by glyceraldehyde 3-phosphate dehydrogenase (phosphorylating): gapA (AGREI_1536).
Step 7: 3-Phospho-D-glyceroyl phosphate <=> 3-Phospho-D-glycerate. ATP + 3-Phospho-D-glycerate <=> ADP + 3-Phospho-D-glyceroyl phosphate (R01512, EC 2.7.2.3). Catalysed by phosphoglycerate kinase: pgk (AGREI_1535).
Step 8: 3-Phospho-D-glycerate <=> 2-Phospho-D-glycerate. 2-Phospho-D-glycerate <=> 3-Phospho-D-glycerate (R01518, EC 5.4.2.11). Catalysed by 2,3-bisphosphoglycerate-dependent phosphoglycerate mutase: gpmA (AGREI_2313).
Step 9: 2-Phospho-D-glycerate <=> Phosphoenolpyruvate. 2-Phospho-D-glycerate <=> Phosphoenolpyruvate + H2O (R00658, EC 4.2.1.11). Catalysed by enolase 1/2/3: eno (AGREI_2114), AGREI_P0082.
Step 10: Phosphoenolpyruvate => Pyruvate. ATP + Pyruvate <=> ADP + Phosphoenolpyruvate (R00200, EC 2.7.1.40). Catalysed by pyruvate kinase: pyk (AGREI_1554).

Gluconeogenesis, oxaloacetate => fructose-6P (module M00003, complete in this genome):
Step 1: Oxaloacetate => Phosphoenolpyruvate. GTP + Oxaloacetate <=> GDP + Phosphoenolpyruvate + CO2 (R00431, EC 4.1.1.32). Catalysed by phosphoenolpyruvate carboxykinase (GTP): pckG (AGREI_1220). Alternatively: ITP + Oxaloacetate <=> IDP + Phosphoenolpyruvate + CO2 (R00726, EC 4.1.1.32). Catalysed by phosphoenolpyruvate carboxykinase (GTP): pckG.
Step 2: Phosphoenolpyruvate <=> 2-Phospho-D-glycerate. Reaction R00658 (eno, AGREI_P0082), as in step 9 of module M00001.
Step 3: 2-Phospho-D-glycerate <=> 3-Phospho-D-glycerate. Reaction R01518 (gpmA), as in step 8 of module M00001.
Step 4: 3-Phospho-D-glycerate <=> 3-Phospho-D-glyceroyl phosphate. Reaction R01512 (pgk), as in step 7 of module M00001.
Step 5: 3-Phospho-D-glyceroyl phosphate <=> D-Glyceraldehyde 3-phosphate. Reaction R01061 (gapA), as in step 6 of module M00001.
Step 6: D-Glyceraldehyde 3-phosphate <=> Glycerone phosphate. Reaction R01015 (tpiA), as in step 5 of module M00001.
Step 7: Glycerone phosphate + D-Glyceraldehyde 3-phosphate <=> D-Fructose 1,6-bisphosphate. Reaction R01068 (fba, AGREI_2927), as in step 4 of module M00001.
Step 8: D-Fructose 1,6-bisphosphate => D-Fructose 6-phosphate. D-Fructose 1,6-bisphosphate + H2O <=> D-Fructose 6-phosphate + Orthophosphate (R00762, EC 3.1.3.11). Catalysed by fructose-1,6-bisphosphatase II: glpX (AGREI_2067), AGREI_2792.

Pyruvate oxidation, pyruvate => acetyl-CoA (module M00307, complete in this genome):
Step 1: Pyruvate + Thiamin diphosphate => 2-(alpha-Hydroxyethyl)thiamine diphosphate. Pyruvate + Thiamin diphosphate <=> 2-(alpha-Hydroxyethyl)thiamine diphosphate + CO2 (R00014, EC 1.2.4.1). Catalysed by pyruvate dehydrogenase E1 component: aceE (AGREI_1729).
Step 2: 2-(alpha-Hydroxyethyl)thiamine diphosphate + Enzyme N6-(lipoyl)lysine <=> [Dihydrolipoyllysine-residue acetyltransferase] S-acetyldihydrolipoyllysine + Thiamin diphosphate (R03270, EC 1.2.4.1). Catalysed by pyruvate dehydrogenase E1 component: aceE.
Step 3: [Dihydrolipoyllysine-residue acetyltransferase] S-acetyldihydrolipoyllysine <=> Acetyl-CoA + Enzyme N6-(dihydrolipoyl)lysine. Acetyl-CoA + Enzyme N6-(dihydrolipoyl)lysine <=> CoA + [Dihydrolipoyllysine-residue acetyltransferase] S-acetyldihydrolipoyllysine (R02569, EC 2.3.1.12). Catalysed by pyruvate dehydrogenase E2 component (dihydrolipoyllysine-residue acetyltransferase): dlaT (AGREI_1654).
- Alternative to steps 1-3: Pyruvate => Acetyl-CoA. Pyruvate + CoA + NAD+ <=> Acetyl-CoA + CO2 + NADH + H+ (R00209, EC 1.2.1.104). Catalysed by pyruvate dehydrogenase E1 component: aceE; dihydrolipoyl dehydrogenase: lpdV (AGREI_1653), lpdC (AGREI_2103); pyruvate dehydrogenase E2 component (dihydrolipoyllysine-residue acetyltransferase): dlaT.
Step 4: Enzyme N6-(dihydrolipoyl)lysine <=> Enzyme N6-(lipoyl)lysine. Enzyme N6-(dihydrolipoyl)lysine + NAD+ <=> Enzyme N6-(lipoyl)lysine + NADH + H+ (R07618, EC 1.8.1.4). Catalysed by dihydrolipoyl dehydrogenase: lpdV, lpdC.

Further reactions:
- alpha-D-Glucose <=> beta-D-Glucose (R01602, EC 5.1.3.3). Catalysed by aldose 1-epimerase: AGREI_1989, AGREI_2340.
- beta-D-Glucose => beta-D-Glucose 6-phosphate. ATP + beta-D-Glucose <=> ADP + beta-D-Glucose 6-phosphate (R01600, EC 2.7.1.2). Catalysed by glucokinase: AGREI_1801; glucokinase: AGREI_0293, glkA, cutC.
- beta-D-Glucose => beta-D-Glucose 6-phosphate. Polyphosphate + beta-D-Glucose <=> Polyphosphate + beta-D-Glucose 6-phosphate (R02187, EC 2.7.1.63). Catalysed by polyphosphate glucokinase: ppgK.
- alpha-D-Glucose 6-phosphate <=> beta-D-Glucose 6-phosphate (R02739, EC 5.3.1.9). Catalysed by glucose-6-phosphate isomerase: pgi.
- alpha-D-Glucose 6-phosphate <=> beta-D-Fructose 6-phosphate (R02740, EC 5.3.1.9). Catalysed by glucose-6-phosphate isomerase: pgi.
- D-Fructose 6-phosphate <=> D-Fructose 1,6-bisphosphate. Diphosphate + D-Fructose 6-phosphate <=> Orthophosphate + D-Fructose 1,6-bisphosphate (R00764, EC 2.7.1.90). Catalysed by ATP-dependent phosphofructokinase / diphosphate-dependent phosphofructokinase: pfp.
- Acetate => Acetyl-CoA. ATP + Acetate + CoA <=> AMP + Diphosphate + Acetyl-CoA (R00235, EC 6.2.1.1). Catalysed by acetyl-CoA synthetase: AGREI_0122, acs (AGREI_0742).
- Acetaldehyde <=> Acetate. Acetaldehyde + NADP+ + H2O <=> Acetate + NADPH + H+ (R00711, EC 1.2.1.-). Catalysed by aldehyde dehydrogenase: aldB (AGREI_2612).
- Ethanol <=> Acetaldehyde. Ethanol + NADP+ <=> Acetaldehyde + NADPH + H+ (R00746, EC 1.1.1.2). Catalysed by alcohol dehydrogenase (NADP+): adhA (AGREI_1385).
- Ethanol <=> Acetaldehyde. Ethanol + NAD+ <=> Acetaldehyde + NADH + H+ (R00754, EC 1.1.1.1). Catalysed by alcohol dehydrogenase, propanol-preferring: AGREI_3117.
- D-Glucose 1-phosphate <=> alpha-D-Glucose 6-phosphate (R00959, EC 5.4.2.2). Catalysed by phosphoglucomutase: pgm (AGREI_0266).

Modules complete in this genome:
- Glycolysis, core module involving three-carbon compounds (M00002)
- Gluconeogenesis, oxaloacetate => fructose-6P (M00003)
- Glycolysis (Embden-Meyerhof pathway), glucose => pyruvate (M00001)
- Pyruvate oxidation, pyruvate => acetyl-CoA (M00307)
